MapMan bin: Protein biosynthesis > ribosome biogenesis > rRNA biosynthesis > post-transcriptional rRNA modification > methylation > C/D small nucleolar ribonucleoprotein (snoRNP) rRNA methylation complex > auxiliary assembly component NUFIP
Species: Cucumis sativus L.
Database: MapMan bin assignment (PLAZA 5.0)
Identifier: 17.1.1.2.1.5.5
Parent bin: Protein biosynthesis > ribosome biogenesis > rRNA biosynthesis > post-transcriptional rRNA modification > methylation > C/D small nucleolar ribonucleoprotein (snoRNP) rRNA methylation complex

Genes assigned to this bin (1):
- CsaV3_6G004530
